EMBL GEMs Leucobacter musarum subsp musarum CBX152: Glyoxylate Metabolism
Organism: Leucobacter musarum subsp musarum CBX152
3 reactions and 3 genes.
The model file names no subsystems; reactions are grouped by the subsystem or pathway that their identifiers have in BiGG, VMH, KEGG or MetaCyc, so a group may be only a fragment of its pathway.

- ATP + (R)-Glycerate -> 3-Phospho-D-glycerate + ADP + H+ in the cytosol. Glycerate kinase (EC 2.7.1.31), encoded by WP_053353500.1.
- Glyoxylate + H+ + NADH -> Glycolate + NAD+ in the cytosol. Glycolate dehydrogenase (NAD) (EC 1.1.1.79), encoded by WP_053351212.1 or WP_053351647.1.
- Glyoxylate + H+ + NADPH -> Glycolate + NADP+ in the cytosol. Glycolate dehydrogenase (NADP) (EC 1.1.1.79), encoded by WP_053351212.1 or WP_053351647.1.

Genes: WP_053353500.1, WP_053351212.1, WP_053351647.1